Pathway: Aminoacyl-tRNA biosynthesis - Epilithonimonas vandammei
KEGG pathway eva00970
Organism: Epilithonimonas vandammei (Prokaryotes > Bacteria > Bacteroidota > Epilithonimonas)
The steps and any description are KEGG's general ones. This genome's genes are matched to them by orthology.
Only part of this genome's gene assignments is listed here.
Class: Genetic Information Processing > Translation

Reactions:
* L-Tyrosine => L-Tyrosyl-tRNA(Tyr). ATP + L-Tyrosine + tRNA(Tyr) <=> AMP + Diphosphate + L-Tyrosyl-tRNA(Tyr) (R02918, EC 6.1.1.1). Catalysed by tyrosyl-tRNA synthetase: EIB75_09690.
* L-Alanine => L-Alanyl-tRNA. ATP + L-Alanine + tRNA(Ala) <=> AMP + Diphosphate + L-Alanyl-tRNA (R03038, EC 6.1.1.7). Catalysed by alanyl-tRNA synthetase: EIB75_07185.
* L-Glutamine => Glutaminyl-tRNA. ATP + L-Glutamine + tRNA(Gln) <=> AMP + Diphosphate + Glutaminyl-tRNA (R03652, EC 6.1.1.18). Catalysed by glutaminyl-tRNA synthetase: EIB75_10130.
* Glycine => Glycyl-tRNA(Gly). ATP + Glycine + tRNA(Gly) <=> AMP + Diphosphate + Glycyl-tRNA(Gly) (R03654, EC 6.1.1.14). Catalysed by glycyl-tRNA synthetase: EIB75_01090.
* L-Lysine => L-Lysyl-tRNA. ATP + L-Lysine + tRNA(Lys) <=> AMP + Diphosphate + L-Lysyl-tRNA (R03658, EC 6.1.1.6). Catalysed by lysyl-tRNA synthetase, class II: lysS (EIB75_04235).
* L-Phenylalanine => L-Phenylalanyl-tRNA(Phe). ATP + L-Phenylalanine + tRNA(Phe) <=> AMP + Diphosphate + L-Phenylalanyl-tRNA(Phe) (R03660, EC 6.1.1.20). Catalysed by phenylalanyl-tRNA synthetase alpha chain: EIB75_10115.
* L-Proline => L-Prolyl-tRNA(Pro). ATP + L-Proline + tRNA(Pro) <=> AMP + Diphosphate + L-Prolyl-tRNA(Pro) (R03661, EC 6.1.1.15). Catalysed by prolyl-tRNA synthetase: EIB75_07115.
* L-Threonine => L-Threonyl-tRNA(Thr). ATP + L-Threonine + tRNA(Thr) <=> AMP + Diphosphate + L-Threonyl-tRNA(Thr) (R03663, EC 6.1.1.3). Catalysed by threonyl-tRNA synthetase: thrS (EIB75_04495).
* L-Tryptophan => L-Tryptophanyl-tRNA(Trp). ATP + L-Tryptophan + tRNA(Trp) <=> AMP + Diphosphate + L-Tryptophanyl-tRNA(Trp) (R03664, EC 6.1.1.2). Catalysed by tryptophanyl-tRNA synthetase: trpS (EIB75_02220).
* L-Valine => L-Valyl-tRNA(Val). ATP + L-Valine + tRNA(Val) <=> AMP + Diphosphate + L-Valyl-tRNA(Val) (R03665, EC 6.1.1.9). Catalysed by valyl-tRNA synthetase: EIB75_14925.
* L-Aspartate => L-Aspartyl-tRNA(Asp). tRNA(Asp) + L-Aspartate + ATP <=> L-Aspartyl-tRNA(Asp) + Diphosphate + AMP (R05577, EC 6.1.1.12). Catalysed by aspartyl-tRNA synthetase: aspS (EIB75_12850).
